EMBL GEMs Nocardioides terrae CGMCC 1 7056: Amino Acid Metabolism
Organism: Nocardioides terrae CGMCC 1 7056
4 reactions and 7 genes.
The model file names no subsystems; reactions are grouped by the subsystem or pathway that their identifiers have in BiGG, VMH, KEGG or MetaCyc, so a group may be only a fragment of its pathway.

reaction | equation | compartment | EC | gene rule | PMID
ALAD_L: L-alanine dehydrogenase | L-Alanine + H2O + NAD+ -> H+ + NADH + Ammonium + Pyruvate | cytosol | 1.4.1.1 | WP_091126503.1 or WP_091126556.1 | -
PLPS: Pyridoxal-5-phosphate synthase | Glyceraldehyde 3-phosphate + L-Glutamine + Alpha-D-Ribose 5-phosphate -> L-Glutamate + H+ + 3 H2O + Phosphate + Pyridoxal 5'-phosphate | cytosol | - | WP_091125131.1 and WP_091125134.1 | -
ORNTAC: Ornithine transacetylase | N2-Acetyl-L-ornithine + L-Glutamate <-> N-Acetyl-L-glutamate + Ornithine | cytosol | 2.3.1.35 | WP_091125365.1 or WP_091126278.1 | -
PUTA3 | L-Glutamate 5-semialdehyde + H2O + NAD+ -> L-Glutamate + 2 H+ + NADH | cytosol | 1.2.1.88 | WP_091119009.1 | -

Genes: WP_091126503.1, WP_091126556.1, WP_091125365.1, WP_091126278.1, WP_091125131.1, WP_091125134.1, WP_091119009.1